Organism: Secale cereale
Source: MapMan bin assignment (PLAZA 5.0)

Genes assigned to this bin (2):
- GWHGASIY007762
- GWHGASIY025650

MapMan bin: Cytoskeleton organisation > microtubular network > Kinesin microtubule-based motor protein activities > motor protein (Kinesin-4)
Identifier: 20.1.3.3
Parent bin: Cytoskeleton organisation > microtubular network > Kinesin microtubule-based motor protein activities
